Organism: Musa acuminata

Inferred computationally, by protein orthology, from the curated rice pathway; names of forms and residue numbers follow that pathway's proteins.

Steps:

Step 1. sucrose+sucrose->1-kestotriose+beta-D-glucose
Equation: 2 Suc → 1-kestotriose + beta-D-glucose
Location: cytosol
Catalysed by: beta-fructofuranosidase, sucrose 1F-fructosyltransferase activity (EC 2.4.1.99)
Where:
  Suc = sucrose
  1-kestotriose = 1-kestose
  beta-D-glucose = D-glucopyranose
  beta-fructofuranosidase = any of Ma01_g05080, Homologues of glycosyl hydrolases (LOC_OS04G45290.1)
  Homologues of glycosyl hydrolases (LOC_OS04G45290.1) = any of Ma11_g20240, Ma05_g22250

Members (3): Ma01_g05080, Ma05_g22250, Ma11_g20240

Name of the pathway: Fructan biosynthesis
Plant Reactome R-MAC-1119360; GO: fructan biosynthetic process (GO:0010146)

Part of: Carbohydrate metabolism